Ribosome - Aspergillus nidulans
KEGG pathway ani03010
Organism: Aspergillus nidulans (Eukaryotes > Fungi > Ascomycetes > Eurotiomycetes)
Derived from the reference map by orthology, which does not show that the pathway is active here.
Class: Genetic Information Processing > Translation

Genes:
* ANIA_04251: mitochondrial 37S ribosomal protein MRP4 [K02967]
* ANIA_05164: mitochondrial 37S ribosomal protein NAM9 [K02986]
* ANIA_00142: mitochondrial 37S ribosomal protein MRPS5 [K02988]
* ANIA_10161: hypothetical protein [K02990]
* ANIA_00470: mitochondrial 37S ribosomal protein RSM7 [K02992]
* ANIA_05203: mitochondrial 37S ribosomal protein MRPS8 [K02994]
* ANIA_06564: mitochondrial 37S ribosomal protein MRPS9 [K02996]
* ANIA_06489: mitochondrial 37S ribosomal protein RSM10 [K02946]
* ANIA_04730: hypothetical protein [K02950]
* ANIA_04468: hypothetical protein [K02952]
* ANIA_04611: mitochondrial 37S ribosomal protein MRP2 [K02954]
* ANIA_07701: mitochondrial 37S ribosomal protein MRPS16 [K02959]
* ANIA_07449: mitochondrial 37S ribosomal protein RSM18 [K02963]
* ANIA_03413: ribosomal 40S subunit protein S2 [K02981]
* ANIA_04087: ribosomal 40S subunit protein S3 [K02985]
* ANIA_08870: ribosomal 40S subunit protein S1 [K02984]
* ANIA_04794: hypothetical protein [K02987]
* ANIA_00843: ribosomal 40S subunit protein S5 [K02989]
* ANIA_01964: hypothetical protein [K02991]
* ANIA_04916: ribosomal 40S subunit protein S7 [K02993]
* ANIA_00465: hypothetical protein [K02995]
* ANIA_04803: ribosomal 40S subunit protein S9 [K02997]
* ANIA_03706: hypothetical protein [K02947]
* ANIA_05222: hypothetical protein [K02949]
* ANIA_04073: ribosomal 40S subunit protein S12 [K02951]
* ANIA_06679: ribosomal 40S subunit protein S13 [K02953]
* ANIA_05960: ribosomal 40S subunit protein S14 [K02955]
* ANIA_05997: ribosomal 40S subunit protein S15 [K02958]
* ANIA_00907: ribosomal 40S subunit protein S22 [K02957]
* ANIA_09468: hypothetical protein [K02960]
* ANIA_05979: ribosomal 40S subunit protein S17 [K02962]
* ANIA_05441: hypothetical protein [K02964]
* ANIA_04060: ribosomal 40S subunit protein S19 [K02966]
* ANIA_04594: ribosomal 40S subunit protein S20 [K02969]
* ANIA_03823: hypothetical protein [K02971]
* ANIA_01345: ribosomal 40S subunit protein S23 [K02973]
* ANIA_09097: hypothetical protein [K02974]
* ANIA_05715: ribosomal 40S subunit protein S26 [K02976]
* ANIA_04777: ribosomal 40S subunit protein S27 [K02978]
* ANIA_04872: ubiquitin-ribosomal 40S subunit protein S31 fusion protein [K02977]
* ANIA_06632: hypothetical protein [K02979]
* ANIA_08705: hypothetical protein [K02983]
* ANIA_03172: ribosomal 40S subunit protein S0 [K02998]
* ANIA_08225: mitochondrial 54S ribosomal protein MRPL1 [K02863]
* ANIA_03649: mitochondrial 54S ribosomal protein RML2 [K02886]
* ANIA_04308: mitochondrial 54S ribosomal protein YmL9 [K02906]
* ANIA_06843: mitochondrial 54S ribosomal protein YmL6 [K02926]
* ANIA_02268: mitochondrial 54S ribosomal protein YmL7/YmL5 [K02931]
* ANIA_01770: mitochondrial 54S ribosomal protein YmL16 [K02933]
* ANIA_02057: mitochondrial nucleoid protein MNP1 [K02935]
* ANIA_00116: mitochondrial 54S ribosomal protein YmL19 [K02867]
* ANIA_09469: mitochondrial 54S ribosomal protein YmL23 [K02871]
* ANIA_01095: mitochondrial 54S ribosomal protein YmL10/YmL18 [K02876]
* ANIA_01348: mitochondrial 54S ribosomal protein YmL8 [K02879]
* ANIA_00123: mitochondrial 54S ribosomal protein YmL41 [K02892]
* ANIA_05741: hypothetical protein [K02895]
* ANIA_01970: mitochondrial 54S ribosomal protein YmL24/YmL14 [K02902]
* ANIA_01393: hypothetical protein [K02911]
* ANIA_11568: hypothetical protein [K02913]
* ANIA_06202: ribosomal 60S subunit protein L3 [K02925]
* ANIA_08176: hypothetical protein [K02930]
* ANIA_01013: ribosomal 60S subunit protein L5 [K02932]
* ANIA_01166: hypothetical protein [K02934]
* ANIA_07107: hypothetical protein [K02937]
* ANIA_05520: hypothetical protein [K02936]
* ANIA_02275: hypothetical protein [K02938]
* ANIA_09465: hypothetical protein [K02940]
* ANIA_06083: ribosomal 60S subunit protein L10 [K02866]
* ANIA_01122: hypothetical protein [K02865]
* ANIA_04475: hypothetical protein [K02868]
* ANIA_00262: hypothetical protein [K02870]
* ANIA_07003: hypothetical protein [K02873]
* rpl16a (ANIA_04202): ribosomal 60S subunit protein L16 [K02872]
* ANIA_06629: hypothetical protein [K02875]
* ANIA_00445: ribosomal 60S subunit protein L15 [K02877]
* ANIA_00776: hypothetical protein [K02880]
* ANIA_05800: hypothetical protein [K02883]
* ANIA_00433: hypothetical protein [K02882]
* ANIA_04802: hypothetical protein [K02889]
* ANIA_05014: hypothetical protein [K02891]
* ANIA_04494: hypothetical protein [K02894]
* ANIA_08856: ribosomal 60S subunit protein L25 [K02893]
* ANIA_08704: hypothetical protein [K02896]
* ANIA_04560: ATPase-activating ribosome biosynthesis protein [K02896]
* ANIA_00570: hypothetical protein [K02898]
* ANIA_04222: hypothetical protein [K02901]
* ANIA_10416: hypothetical protein [K02900]
* ANIA_06500: hypothetical protein [K02903]
* ANIA_00278: hypothetical protein [K02905]
* ANIA_06082: ribosomal 60S subunit protein L30 [K02908]
* ANIA_07354: ribosomal 60S subunit protein L32 [K02912]
* ANIA_04522: hypothetical protein [K02915]
* ANIA_01228: hypothetical protein [K02918]
* ANIA_02980: hypothetical protein [K02917]
* ANIA_11419: hypothetical protein [K02923]
* ANIA_02301: hypothetical protein [K02924]
* ANIA_06181: ribosomal 60S subunit protein L42 [K02929]
* ANIA_02734: ribosomal protein P0 [K02941]
* ANIA_05719: hypothetical protein [K02942]
* ANIA_05996: hypothetical protein [K02943]
